Bacterial secretion system - Prevotella intermedia
KEGG pathway pit03070
Organism: Prevotella intermedia (Prokaryotes > Bacteria > Bacteroidota > Prevotella)
Derived from the reference map by orthology, which does not show that the pathway is active here.
Class: Environmental Information Processing > Membrane transport

Genes
- PIN17_0334: outer membrane efflux protein [K12340]
- PIN17_A0699: export membrane protein SecD / protein-export membrane protein SecF multi-domain protein [K12257]
- secE (PIN17_A0959): preprotein translocase, SecE subunit [K03073]
- secG (PIN17_A1304): preprotein translocase, SecG subunit [K03075]
- secY (PIN17_A0997): preprotein translocase, SecY subunit [K03076]
- yajC (PIN17_A1129): preprotein translocase, YajC subunit [K03210]
- PIN17_A1792: membrane protein insertase, YidC/Oxa1 family [K03217]
- PIN17_0241: SecA cross-linking domain protein [K03070; EC 7.4.2.8]
- ftsY (PIN17_0310): signal recognition particle-docking protein FtsY [K03110]
- ffh (PIN17_A1368): signal recognition particle protein [K03106; EC 3.6.5.4]
